MapMan bin: Multi-process regulation > Programmed Cell Death (PCD) system > PCD regulatory factor (PDCD5)
Species: Trochodendron aralioides
Database: MapMan bin assignment (PLAZA 5.0)
Identifier: 27.2.8
Parent bin: Multi-process regulation > Programmed Cell Death (PCD) system

Genes assigned to this bin (3):
- TAR626G1892
- TAR627G1065
- TAR636G3446
